Organism: Azospirillum cavernae. Proteins placed by automatic annotation (unreviewed entries).

Member: phosphatidylglycerol--prolipoprotein diacylglyceryl transferase (EC 2.5.1.145). Genes: lgt (D3877_06615, A0A418W2I0)
  L-cysteinyl-[prolipoprotein] + a 1,2-diacyl-sn-glycero-3-phospho-(1'-sn-glycerol) = an S-1,2-diacyl-sn-glyceryl-L-cysteinyl-[prolipoprotein] + sn-glycerol 1-phosphate + H(+) [RHEA:56712]

Pathway: lipoprotein biosynthesis (diacylglyceryl transfer) (protein modification) in Azospirillum cavernae.
